Transport in Rouxiella chamberiensis 130333
Subsystem of EMBL GEMs Rouxiella chamberiensis 130333, a genome-scale metabolic model of Rouxiella chamberiensis 130333. It holds 99 reactions and 134 genes.
The model file names no subsystems; reactions are grouped by the subsystem or pathway that their identifiers have in BiGG, VMH, KEGG or MetaCyc, so a group may be only a fragment of its pathway.

1. 2 Phosphoglycolate transport inout via proton symport (2PGLYCt6)
   H+ [extracellular space] + 2-Phosphoglycolate [extracellular space] <=> 2-Phosphoglycolate [cytosol] + H+ [cytosol]

2. N-Acetyl-D-glucosamine transport via PEP:Pyr PTS (ACGApts)
   Phosphoenolpyruvate [cytosol] + N-Acetyl-D-glucosamine [extracellular space] => N-Acetyl-D-glucosamine 6-phosphate [cytosol] + Pyruvate [cytosol]
   Genes: WP_003038086.1 and WP_045046478.1 and WP_045047524.1 and WP_045047525.1

3. Adenosine transport in via proton symport (ADNt2)
   Adenosine [extracellular space] + H+ [extracellular space] => Adenosine [cytosol] + H+ [cytosol]
   Genes: WP_045047506.1

4. L-arabinose transport via ABC system (ARBabc), EC 3.6.3.17
   ATP [cytosol] + H2O [cytosol] + L-Arabinose [extracellular space] => ADP [cytosol] + L-Arabinose [cytosol] + H+ [cytosol] + Phosphate [cytosol]
   Genes: WP_045047910.1 and WP_045047911.1 and WP_045047912.1

5. L-arabinose transport via proton symport (ARBt2r)
   L-Arabinose [extracellular space] + H+ [extracellular space] <=> L-Arabinose [cytosol] + H+ [cytosol]
   Genes: WP_045046798.1 or WP_045048509.1 or WP_082051064.1

6. L-aspartate transport via ABC system (ASPabc), EC 3.6.3.21
   ATP [cytosol] + H2O [cytosol] + L-Aspartate [extracellular space] => ADP [cytosol] + L-Aspartate [cytosol] + H+ [cytosol] + Phosphate [cytosol]
   Genes: WP_045046157.1 and WP_045046158.1 and WP_045046159.1 and WP_045046160.1

7. Butanesulfonate transport via ABC system (BUTSabc)
   ATP [cytosol] + H2O [cytosol] + Butanesulfonate [extracellular space] => ADP [cytosol] + H+ [cytosol] + Phosphate [cytosol] + Butanesulfonate [cytosol]
   Genes: WP_045046789.1 and WP_045047938.1 and WP_045047940.1

8. Cadminum transport out via antiport (CD2t4)
   Cadmium [cytosol] + H+ [extracellular space] + Potassium [extracellular space] => H+ [cytosol] + Potassium [cytosol] + Cadmium [extracellular space]

9. Cellobiose transport via PEP:Pyr PTS (CELLBpts_1)
   Phosphoenolpyruvate [cytosol] + Cellobiose [extracellular space] => Pyruvate [periplasm] + 6pgg c [cytosol]
   Genes: WP_045047809.1

10. Citrate transport via acetate antiport (CITACt)
   Acetate [cytosol] + Citrate [extracellular space] => Citrate [cytosol] + Acetate [extracellular space]
   Genes: WP_045045938.1

11. Citrate transport in via Ni complex (CITt12)
   Citrate [extracellular space] + H+ [extracellular space] + Nickel [extracellular space] => Citrate [cytosol] + H+ [cytosol] + Nickel [cytosol]

12. Cobalt (Co+2) transport via diffusion (extracellular to cytoplasm) (COBALTt5)
   Co2+ [cytosol] <=> Co2+ [extracellular space]
   Genes: WP_045046768.1

13. L-carnitine transport via ABC system (CRNabc)
   ATP [cytosol] + H2O [cytosol] + L-Carnitine [extracellular space] => ADP [cytosol] + L-Carnitine [cytosol] + H+ [cytosol] + Phosphate [cytosol]

14. Cytosine transport in via proton symport (CSNt2)
   Cytosine [extracellular space] + H+ [extracellular space] => Cytosine [cytosol] + H+ [cytosol]
   Genes: WP_045048573.1 or WP_045048745.1

15. Copper export via ATPase (Cut1), EC 3.6.3.4
   ATP [cytosol] + Cu2+ [cytosol] + H2O [cytosol] => ADP [cytosol] + H+ [cytosol] + Phosphate [cytosol] + Cu2+ [extracellular space]
   Genes: WP_082050949.1

16. Cytidine transport in via proton symport (CYTDt2)
   Cytidine [extracellular space] + H+ [extracellular space] => Cytidine [cytosol] + H+ [cytosol]
   Genes: WP_045047506.1

17. Diacetyl transport out via proton antiport (DACTt3)
   H+ [extracellular space] + Diacetyl [cytosol] => H+ [cytosol] + Diacetyl [extracellular space]

18. D-alanine transport via proton symport (DALAt2r)
   D-Alanine [extracellular space] + H+ [extracellular space] <=> D-Alanine [cytosol] + H+ [cytosol]
   Genes: WP_045046421.1 or WP_045046818.1

19. Dodecanoate transport via proton symport (DDCAt2pp)
   Dodecanoate (n-C12:0) [periplasm] + H+ [periplasm] => Dodecanoate (n-C12:0) [cytosol] + H+ [cytosol]
   Genes: WP_045047435.1

20. D-serine transport via proton symport (DSERt2)
   H+ [extracellular space] + D-Serine [extracellular space] <=> H+ [cytosol] + D-Serine [cytosol]
   Genes: WP_045046421.1 or WP_045046818.1

21. Ethanolamine transport inout via proton symport (ETHAt6)
   Ethanolamine [extracellular space] + H+ [extracellular space] => Ethanolamine [cytosol] + H+ [cytosol]
   Genes: WP_045047516.1

22. Ethanesulfonate transport via ABC system (ETHSabc)
   ATP [cytosol] + H2O [cytosol] + Ethanesulfonate [extracellular space] => ADP [cytosol] + H+ [cytosol] + Phosphate [cytosol] + Ethanesulfonate [cytosol]
   Genes: WP_045046789.1 and WP_045047938.1 and WP_045047940.1

23. Iron (II) transport via ABC system (FE2abc)
   ATP [cytosol] + H2O [cytosol] + Fe2+ [extracellular space] => ADP [cytosol] + Fe2+ [cytosol] + H+ [cytosol] + Phosphate [cytosol]
   Genes: WP_082051034.1

24. Iron (III) transport via ABC system (FE3abc), EC 3.6.3.30
   ATP [cytosol] + H2O [cytosol] + Fe3+ [extracellular space] => ADP [cytosol] + Fe3+ [cytosol] + H+ [cytosol] + Phosphate [cytosol]
   Genes: WP_045046588.1 and WP_072045037.1 and WP_082051065.1

25. D-fructose transport via PEP:Pyr PTS (FRUpts)
   Phosphoenolpyruvate [cytosol] + D-Fructose [extracellular space] => D-Fructose 1-phosphate [cytosol] + Pyruvate [cytosol]
   Genes: WP_003038086.1 and WP_045047254.1 and WP_045047524.1 and WP_045048339.1

26. D-galactose transport via ABC system (GALabc), EC 3.6.3.17
   ATP [cytosol] + H2O [cytosol] + D-Galactose [extracellular space] => ADP [cytosol] + D-Galactose [cytosol] + H+ [cytosol] + Phosphate [cytosol]
   Genes: WP_045046325.1 and WP_045046326.1 and WP_045046327.1

27. D-galactonate transport via proton symport, reversible (GALCTNt2r)
   D-Galactonate [extracellular space] + H+ [extracellular space] <=> D-Galactonate [cytosol] + H+ [cytosol]
   Genes: WP_045047552.1 or WP_082050991.1

28. D galactose transport in via proton symport (GALt2)
   D-Galactose [extracellular space] + H+ [extracellular space] => D-Galactose [cytosol] + H+ [cytosol]
   Genes: WP_045046798.1 or WP_045047834.1 or WP_045049201.1

29. D-galacturonate transport via proton symport, reversible (GALURt2r)
   D-Galacturonate [extracellular space] + H+ [extracellular space] <=> D-Galacturonate [cytosol] + H+ [cytosol]
   Genes: WP_045048102.1 or WP_045049275.1

30. D-glucosamine transport via PEP:Pyr PTS (GAMpts)
   Phosphoenolpyruvate [cytosol] + D-Glucosamine [extracellular space] => D-Glucosamine 6-phosphate [cytosol] + Pyruvate [cytosol]
   Genes: WP_003038086.1 and WP_045046516.1 and WP_045046517.1 and WP_045046518.1 and WP_045047524.1

31. D-glucose transport via ABC system (GLCabc), EC 3.6.3.17
   ATP [cytosol] + H2O [cytosol] + D-Glucose [extracellular space] => ADP [cytosol] + D-Glucose [cytosol] + H+ [cytosol] + Phosphate [cytosol]
   Genes: WP_045047889.1 and WP_045047890.1 and WP_045049558.1

32. D-gluconate transport via proton symport, reversible (GLCNt2r)
   D-Gluconate [extracellular space] + H+ [extracellular space] <=> D-Gluconate [cytosol] + H+ [cytosol]
   Genes: WP_045048698.1

33. D-glucose transport via PEP:Pyr PTS (GLCpts)
   Phosphoenolpyruvate [cytosol] + D-Glucose [extracellular space] => D-Glucose 6-phosphate [cytosol] + Pyruvate [cytosol]
   Genes: (WP_003038086.1 and WP_045046478.1 and WP_045047524.1 and WP_045047525.1) or (WP_003038086.1 and WP_045047524.1 and WP_045047525.1 and WP_045049600.1) or (WP_003038086.1 and WP_045046516.1 and WP_045046517.1 and WP_045046518.1 and WP_045047524.1)

34. D-glucuronate transport via proton symport, reversible (GLCURt2r)
   D-Glucuronate [extracellular space] + H+ [extracellular space] <=> D-Glucuronate [cytosol] + H+ [cytosol]
   Genes: WP_045046693.1 or WP_045048102.1 or WP_045049275.1

35. L-glutamine transport via ABC system (GLNabc), EC 3.6.3.21
   ATP [cytosol] + H2O [cytosol] + L-Glutamine [extracellular space] => ADP [cytosol] + L-Glutamine [cytosol] + H+ [cytosol] + Phosphate [cytosol]
   Genes: (WP_045046143.1 and WP_045048207.1 and WP_045049390.1) or (WP_045046291.1 and WP_045046292.1 and WP_045046293.1)

36. L-glutamate transport via ABC system (GLUabc), EC 3.6.3.21
   ATP [cytosol] + H2O [cytosol] + L-Glutamate [extracellular space] => ADP [cytosol] + L-Glutamate [cytosol] + H+ [cytosol] + Phosphate [cytosol]
   Genes: (WP_045046776.1 and WP_045047217.1) or (WP_045046157.1 and WP_045046158.1 and WP_045046159.1 and WP_045046160.1)

37. Na+/glutamate symport (GLUt4)
   L-Glutamate [extracellular space] + Sodium [extracellular space] => L-Glutamate [cytosol] + Sodium [cytosol]
   Genes: WP_045046557.1

38. Glycine transport via ABC system (GLYabcpp)
   ATP [cytosol] + H2O [cytosol] + Glycine [periplasm] => ADP [cytosol] + Glycine [cytosol] + H+ [cytosol] + Phosphate [cytosol]
   Genes: WP_045048301.1 and WP_045048302.1 and WP_045048303.1 and WP_045048304.1

39. Sn-Glycerol 3-phosphate transport via ABC system (GLYC3Pabc), EC 3.6.3.20
   ATP [cytosol] + H2O [cytosol] + Glycerol 3-phosphate [extracellular space] => ADP [cytosol] + Glycerol 3-phosphate [cytosol] + H+ [cytosol] + Phosphate [cytosol]
   Genes: WP_045049557.1 and WP_045049560.1 and WP_045049561.1

40. Glycerol-3-phosphate : phosphate antiporter (GLYC3Pt6)
   Phosphate [cytosol] + Glycerol 3-phosphate [extracellular space] => Glycerol 3-phosphate [cytosol] + Phosphate [extracellular space]
   Genes: WP_045049765.1

41. Hexadecanoate transport via proton symport (HDCAt2)
   H+ [extracellular space] + Hexadecanoate (n-C16:0) [extracellular space] => H+ [cytosol] + Hexadecanoate (n-C16:0) [cytosol]
   Genes: WP_045047423.1

42. Hexadecanoate transport via proton symport (HDCAt2pp)
   H+ [periplasm] + Hexadecanoate (n-C16:0) [periplasm] => H+ [cytosol] + Hexadecanoate (n-C16:0) [cytosol]
   Genes: WP_045047423.1 or WP_045049064.1

43. Hexanesulfonate transport via ABC system (HEXSabc)
   ATP [cytosol] + H2O [cytosol] + Hexanesulfonate [extracellular space] => ADP [cytosol] + H+ [cytosol] + Phosphate [cytosol] + Hexanesulfonate [cytosol]
   Genes: WP_045046789.1 and WP_045047938.1 and WP_045047940.1

44. Mercury transport (HGt)
   Hg2+ [extracellular space] <=> Hg2+ [cytosol]

45. L-histidine transport via ABC system (HISabc), EC 3.6.3.21
   ATP [cytosol] + H2O [cytosol] + L-Histidine [extracellular space] => ADP [cytosol] + H+ [cytosol] + L-Histidine [cytosol] + Phosphate [cytosol]
   Genes: WP_045047394.1 and WP_045047395.1 and WP_045047396.1 and WP_045047397.1

46. L histidine reversible transport via proton symport (HISt2r)
   H+ [extracellular space] + L-Histidine [extracellular space] <=> H+ [cytosol] + L-Histidine [cytosol]
   Genes: WP_045048510.1

47. Ydroxyphenylacetate transport in via proton symporter (HPACt2r)
   H+ [extracellular space] + 4-Hydroxyphenylacetate [extracellular space] <=> H+ [cytosol] + 4-Hydroxyphenylacetate [cytosol]
   Genes: WP_045046944.1

48. Hydroquinone transport inout via proton symport (HQNt6)
   H+ [extracellular space] + Hydroquinone [extracellular space] <=> H+ [cytosol] + Hydroquinone [cytosol]

49. L isoleucine reversible transport via proton symport (ILEt2r)
   H+ [extracellular space] + L-Isoleucine [extracellular space] <=> H+ [cytosol] + L-Isoleucine [cytosol]
   Genes: WP_045046023.1

50. Inositol transport in via proton symport (INSTt2)
   H+ [extracellular space] + Myo-Inositol [extracellular space] <=> H+ [cytosol] + Myo-Inositol [cytosol]
   Genes: WP_045047646.1

51. Isethionate transport via ABC system (ISTNTabc)
   ATP [cytosol] + H2O [cytosol] + Isethionate [extracellular space] => ADP [cytosol] + H+ [cytosol] + Phosphate [cytosol] + Isethionate [cytosol]
   Genes: WP_045046789.1 and WP_045047938.1 and WP_045047940.1

52. L leucine reversible transport via proton symport (LEUt2r)
   H+ [extracellular space] + L-Leucine [extracellular space] <=> H+ [cytosol] + L-Leucine [cytosol]
   Genes: WP_045046023.1

53. L-leucine transport in via sodium symport (LEUt4rpp)
   L-Leucine [periplasm] + Sodium [periplasm] <=> L-Leucine [cytosol] + Sodium [cytosol]
   Genes: WP_045046023.1

54. L LACt3 (L_LACt3)
   L-Lactate [cytosol] + H+ [extracellular space] => H+ [cytosol] + L-Lactate [extracellular space]
   Genes: WP_082051019.1

55. Maltose transport via ABC system (MALTabc), EC 3.6.3.19
   ATP [cytosol] + H2O [cytosol] + Maltose [extracellular space] => ADP [cytosol] + H+ [cytosol] + Maltose [cytosol] + Phosphate [cytosol]
   Genes: WP_045047889.1 and WP_045047890.1 and WP_045049558.1

56. MALTHPabc
   ATP [cytosol] + H2O [cytosol] + Maltoheptaose [extracellular space] => ADP [cytosol] + H+ [cytosol] + Maltoheptaose [cytosol] + Phosphate [cytosol]
   Genes: WP_045047889.1 and WP_045047890.1 and WP_045049558.1

57. D-mannose transport via PEP:Pyr PTS (MANpts)
   Phosphoenolpyruvate [cytosol] + D-Mannose [extracellular space] => D-Mannose 6-phosphate [cytosol] + Pyruvate [cytosol]
   Genes: WP_003038086.1 and WP_045046516.1 and WP_045046517.1 and WP_045046518.1 and WP_045047524.1

58. L-methionine transport via ABC system (METabc)
   ATP [cytosol] + H2O [cytosol] + L-Methionine [extracellular space] => ADP [cytosol] + H+ [cytosol] + L-Methionine [cytosol] + Phosphate [cytosol]
   Genes: (WP_045049431.1 and WP_045049432.1 and WP_045049433.1) or (WP_045046776.1 and WP_045047312.1 and WP_045047314.1 and WP_045047857.1)

59. L methionine S oxide transport via ABC system (METSabc)
   ATP [cytosol] + H2O [cytosol] + L Methionine S oxide [extracellular space] => ADP [cytosol] + H+ [cytosol] + Phosphate [cytosol] + L Methionine S oxide [cytosol]
   Genes: WP_045046776.1 and WP_045047312.1 and WP_045047314.1 and WP_045047857.1

60. Magnesium transport in/out via permease (no H+) (MGt5)
   Magnesium [extracellular space] => Magnesium [cytosol]
   Genes: WP_045046768.1 or WP_045049263.1

61. Mannitol transport via PEP:Pyr PTS (MNLpts)
   Phosphoenolpyruvate [cytosol] + D-Mannitol [extracellular space] => D-Mannitol 1-phosphate [cytosol] + Pyruvate [cytosol]
   Genes: WP_003038086.1 and WP_045047524.1 and WP_045048809.1

62. Methanesulfonate transport via ABC system (MSO3abc)
   ATP [cytosol] + H2O [cytosol] + Methanesulfonate [extracellular space] => ADP [cytosol] + H+ [cytosol] + Methanesulfonate [cytosol] + Phosphate [cytosol]
   Genes: WP_045046789.1 and WP_045047938.1 and WP_045047940.1

63. Nitrate transport in via nitrite antiport (NO3t7)
   Nitrite [cytosol] + Nitrate [extracellular space] => Nitrate [cytosol] + Nitrite [extracellular space]
   Genes: WP_045047350.1

64. Octadecanoate transport via proton symport (OCDCAt2)
   H+ [extracellular space] + Octadecanoate (n-C18:0) [extracellular space] => H+ [cytosol] + Octadecanoate (n-C18:0) [cytosol]
   Genes: WP_045047423.1

65. Octadecanoate transport via proton symport (OCDCAt2pp)
   H+ [periplasm] + Octadecanoate (n-C18:0) [periplasm] => H+ [cytosol] + Octadecanoate (n-C18:0) [cytosol]
   Genes: WP_045047425.1

66. Octadecenoate transport via proton symport (OCDCEAt2pp)
   H+ [periplasm] + Octadecenoate (n-C18:1) [periplasm] => H+ [cytosol] + Octadecenoate (n-C18:1) [cytosol]
   Genes: WP_045047425.1

67. PACt2r
   H+ [extracellular space] + Phenylacetic acid [extracellular space] <=> H+ [cytosol] + Phenylacetic acid [cytosol]

68. Pdima translocase (PDIMAT)
   Phthiocerol dimycocerosate A (Mtb) [cytosol] => Phthiocerol dimycocerosate A (Mtb) [extracellular space]

69. L phenylalanine reversible transport via proton symport (PHEt2r)
   H+ [extracellular space] + L-Phenylalanine [extracellular space] <=> H+ [cytosol] + L-Phenylalanine [cytosol]
   Genes: WP_045048510.1

70. Phosphate transport via ABC system (PIabc), EC 3.6.3.27
   ATP [cytosol] + H2O [cytosol] + Phosphate [extracellular space] => ADP [cytosol] + H+ [cytosol] + 2 Phosphate [cytosol]
   Genes: WP_045048879.1 and WP_045048880.1 and WP_045048881.1 and WP_045048882.1

71. Phosphate transport in/out via three Na+ symporter (PIt7)
   3 Sodium [extracellular space] + Phosphate [extracellular space] => 3 Sodium [cytosol] + Phosphate [cytosol]
   Genes: WP_045048252.1

72. L-proline transport via ABC system (PROabc)
   ATP [cytosol] + H2O [cytosol] + L-Proline [extracellular space] => ADP [cytosol] + H+ [cytosol] + Phosphate [cytosol] + L-Proline [cytosol]
   Genes: WP_045045933.1 and WP_045045935.1 and WP_045045936.1

73. Putrescine transport via ABC system (PTRCabc), EC 3.6.3.31
   ATP [cytosol] + H2O [cytosol] + Putrescine [extracellular space] => ADP [cytosol] + H+ [cytosol] + Phosphate [cytosol] + Putrescine [cytosol]
   Genes: WP_045048014.1 and WP_045048015.1 and WP_045048016.1 and WP_045048017.1

74. QUINtex
   Quinate [extracellular space] <=> Quinate [periplasm]
   Genes: WP_052673476.1

75. D-ribose transport via ABC system (RIBabc), EC 3.6.3.17
   ATP [cytosol] + H2O [cytosol] + D-Ribose [extracellular space] => ADP [cytosol] + H+ [cytosol] + Phosphate [cytosol] + D-Ribose [cytosol]
   Genes: (WP_045047889.1 and WP_045047890.1 and WP_045049558.1) or (WP_045048906.1 and WP_045048907.1 and WP_045048908.1 and WP_045048909.1)

76. Ferredoxin:NAD oxidoreductase ( 2 protons traslocation) (RNF)
   3 H+ [cytosol] + NAD+ [cytosol] + Ferredoxin (reduced form 4:2) [cytosol] => NADH [cytosol] + 2 H+ [extracellular space] + Ferredoxin (oxidized form 4:2) [cytosol]
   Genes: WP_045047916.1 and WP_045047917.1 and WP_045047918.1 and WP_045047919.1 and WP_045047920.1 and WP_045047921.1

77. L serine reversible transport via proton symport (SERt2r)
   H+ [extracellular space] + L-Serine [extracellular space] <=> H+ [cytosol] + L-Serine [cytosol]
   Genes: WP_045046818.1 or WP_045049330.1

78. SKMt2
   H+ [extracellular space] + Shikimate [extracellular space] <=> H+ [cytosol] + Shikimate [cytosol]
   Genes: WP_045048750.1

79. Sulfate transport in via proton symport (SO4t2)
   H+ [extracellular space] + Sulfate [extracellular space] => H+ [cytosol] + Sulfate [cytosol]
   Genes: WP_045047325.1

80. Sulfur diffusion (St)
   Sulfur [extracellular space] <=> Sulfur [cytosol]
   Genes: none (spontaneous)

81. Sulfoacetate transport via ABC system (SULAabc)
   ATP [cytosol] + H2O [cytosol] + Sulfoacetate [extracellular space] => ADP [cytosol] + H+ [cytosol] + Phosphate [cytosol] + Sulfoacetate [cytosol]
   Genes: WP_045046789.1 and WP_045047938.1 and WP_045047940.1

82. Sulfate transport via ABC system (SULabc), EC 3.6.3.25
   ATP [cytosol] + H2O [cytosol] + Sulfate [extracellular space] => ADP [cytosol] + H+ [cytosol] + Phosphate [cytosol] + Sulfate [cytosol]
   Genes: (WP_045047529.1 and WP_045047530.1 and WP_045047531.1 and WP_045047532.1) or (WP_045047522.1 and WP_045047529.1 and WP_045047530.1 and WP_045047531.1 and WP_045049635.1)

83. Tartrate/succinate antiporter (TARTRt7)
   Succinate [cytosol] + L-tartrate [extracellular space] <=> L-tartrate [cytosol] + Succinate [extracellular space]
   Genes: WP_045047545.1

84. Taurine transport via ABC system (TAURabc), EC 3.6.3.36
   ATP [cytosol] + H2O [cytosol] + Taurine [extracellular space] => ADP [cytosol] + H+ [cytosol] + Phosphate [cytosol] + Taurine [cytosol]
   Genes: (WP_045046789.1 and WP_045047938.1 and WP_045047940.1) or (WP_045048636.1 and WP_045048637.1 and WP_045048638.1)

85. Thymidine transport in via proton symport (THMDt2)
   H+ [extracellular space] + Thymidine [extracellular space] => H+ [cytosol] + Thymidine [cytosol]
   Genes: WP_045047506.1

86. Trehalose  transport via ABC system (TREabc)
   ATP [cytosol] + H2O [cytosol] + Trehalose [extracellular space] => ADP [cytosol] + H+ [cytosol] + Phosphate [cytosol] + Trehalose [cytosol]
   Genes: WP_045047889.1 and WP_045047890.1 and WP_045049558.1

87. Trehalose transport via PEP:Pyr PTS (TREpts), EC 2.7.1.69
   Phosphoenolpyruvate [cytosol] + Trehalose [extracellular space] => Pyruvate [cytosol] + Alpha,alpha'-Trehalose 6-phosphate [cytosol]
   Genes: WP_003038086.1 and WP_045047524.1 and WP_045047525.1 and WP_045049048.1

88. L tryptophan reversible transport via proton symport (TRPt2r)
   H+ [extracellular space] + L-Tryptophan [extracellular space] <=> H+ [cytosol] + L-Tryptophan [cytosol]
   Genes: WP_045048510.1

89. Thiosulfate transport via ABC system (TSULabc), EC 3.6.3.25
   ATP [cytosol] + H2O [cytosol] + Thiosulfate [extracellular space] => ADP [cytosol] + H+ [cytosol] + Phosphate [cytosol] + Thiosulfate [cytosol]
   Genes: (WP_045047529.1 and WP_045047530.1 and WP_045047531.1 and WP_045047532.1) or (WP_045047529.1 and WP_045047530.1 and WP_045047531.1 and WP_045049635.1)

90. Tetradecanoate transport via proton symport (TTDCAt2)
   H+ [extracellular space] + Tetradecanoate (n-C14:0) [extracellular space] => H+ [cytosol] + Tetradecanoate (n-C14:0) [cytosol]
   Genes: WP_045047423.1

91. Tetradecanoate transport via proton symport (TTDCAt2pp)
   H+ [periplasm] + Tetradecanoate (n-C14:0) [periplasm] => H+ [cytosol] + Tetradecanoate (n-C14:0) [cytosol]
   Genes: WP_045047435.1

92. L tyrosine reversible transport via proton symport (TYRt2r)
   H+ [extracellular space] + L-Tyrosine [extracellular space] <=> H+ [cytosol] + L-Tyrosine [cytosol]
   Genes: WP_045048510.1

93. Uracil transport in via proton symport (URAt2)
   H+ [extracellular space] + Uracil [extracellular space] => H+ [cytosol] + Uracil [cytosol]
   Genes: WP_045046414.1 or WP_045049255.1

94. L valine reversible transport via proton symport (VALt2r)
   H+ [extracellular space] + L-Valine [extracellular space] <=> H+ [cytosol] + L-Valine [cytosol]
   Genes: WP_045046023.1

95. Xanthine transport in via proton symport (XANt2)
   H+ [extracellular space] + Xanthine [extracellular space] => H+ [cytosol] + Xanthine [cytosol]
   Genes: WP_045049383.1 or WP_045049680.1

96. D-xylose transport via ABC system (XYLabc)
   ATP [cytosol] + H2O [cytosol] + D-Xylose [extracellular space] => ADP [cytosol] + H+ [cytosol] + Phosphate [cytosol] + D-Xylose [cytosol]
   Genes: WP_045047889.1 and WP_045047890.1 and WP_045049558.1

97. D-xylose transport in via proton symport (XYLt2)
   H+ [extracellular space] + D-Xylose [extracellular space] => H+ [cytosol] + D-Xylose [cytosol]
   Genes: WP_045046798.1 or WP_045049348.1 or WP_082051064.1

98. Formate transport in via proton symport (FORt2)
   Formate [extracellular space] + H+ [extracellular space] => Formate [cytosol] + H+ [cytosol]
   Genes: WP_045046356.1 or WP_045047507.1

99. Formate transport via diffusion (FORti)
   Formate [cytosol] => Formate [extracellular space]
   Genes: WP_045046356.1

Genes: WP_003038086.1, WP_045046478.1, WP_045047524.1, WP_045047525.1, WP_045047506.1, WP_045047910.1, WP_045047911.1, WP_045047912.1, WP_045046798.1, WP_045048509.1, WP_082051064.1, WP_045046157.1, WP_045046158.1, WP_045046159.1, WP_045046160.1, WP_045046789.1, WP_045047938.1, WP_045047940.1, WP_045047809.1, WP_045045938.1, WP_045046768.1, WP_045048573.1, WP_045048745.1, WP_082050949.1, WP_045046421.1, WP_045046818.1, WP_045047435.1, WP_045047516.1, WP_082051034.1, WP_045046588.1, WP_072045037.1, WP_082051065.1, WP_045046356.1, WP_045047507.1, WP_045047254.1, WP_045048339.1, WP_045046325.1, WP_045046326.1, WP_045046327.1, WP_045047552.1, WP_082050991.1, WP_045047834.1, WP_045049201.1, WP_045048102.1, WP_045049275.1, WP_045046516.1, WP_045046517.1, WP_045046518.1, WP_045047889.1, WP_045047890.1, WP_045049558.1, WP_045048698.1, WP_045049600.1, WP_045046693.1, WP_045046143.1, WP_045048207.1, WP_045049390.1, WP_045046291.1, WP_045046292.1, WP_045046293.1, WP_045046776.1, WP_045047217.1, WP_045046557.1, WP_045048301.1, WP_045048302.1, WP_045048303.1, WP_045048304.1, WP_045049557.1, WP_045049560.1, WP_045049561.1, WP_045049765.1, WP_045047423.1, WP_045049064.1, WP_045047394.1, WP_045047395.1, WP_045047396.1, WP_045047397.1, WP_045048510.1, WP_045046944.1, WP_045046023.1, WP_045047646.1, WP_082051019.1, WP_045049431.1, WP_045049432.1, WP_045049433.1, WP_045047312.1, WP_045047314.1, WP_045047857.1, WP_045049263.1, WP_045048809.1, WP_045047350.1, WP_045047425.1, WP_045048879.1, WP_045048880.1, WP_045048881.1, WP_045048882.1, WP_045048252.1, WP_045045933.1, WP_045045935.1, WP_045045936.1, WP_045048014.1, WP_045048015.1, WP_045048016.1, WP_045048017.1, WP_052673476.1, WP_045048906.1, WP_045048907.1, WP_045048908.1, WP_045048909.1, WP_045047916.1, WP_045047917.1, WP_045047918.1, WP_045047919.1, WP_045047920.1, WP_045047921.1, WP_045049330.1, WP_045048750.1, WP_045047325.1, WP_045047529.1, WP_045047530.1, WP_045047531.1, WP_045047532.1, WP_045047522.1, WP_045049635.1, WP_045047545.1, WP_045048636.1, WP_045048637.1, WP_045048638.1, WP_045049048.1, WP_045046414.1, WP_045049255.1, WP_045049383.1, WP_045049680.1, WP_045049348.1